Pathway: Ribosome biogenesis in eukaryotes - Streptomyces aquilus
KEGG pathway saqu03008
Organism: Streptomyces aquilus (Prokaryotes > Bacteria > Actinomycetota > Streptomyces)
Derived from the reference map by orthology, which does not show that the pathway is active here.
Class: Genetic Information Processing > Translation

Genes
EJC51_34135: ribonuclease III [K03685; EC 3.1.26.3]
